# Riboflavin metabolism - Aspergillus flavus
KEGG pathway afv00740
Organism: Aspergillus flavus (Eukaryotes > Fungi > Ascomycetes > Eurotiomycetes)
Genes are placed on KEGG's reference pathway by orthology. The organism may not use every step.
Class: Metabolism > Metabolism of cofactors and vitamins

Riboflavin biosynthesis, fungi, GTP => riboflavin/FMN/FAD (module M00911, partly present):
1) GTP => 2,5-Diamino-6-(5-phospho-D-ribosylamino)pyrimidin-4(3H)-one. GTP + 4 H2O <=> Formate + 2,5-Diamino-6-(5-phospho-D-ribosylamino)pyrimidin-4(3H)-one + 2 Orthophosphate (R00425, EC 3.5.4.25). Catalysed by GTP cyclohydrolase II: AFLA_002271.
2) 2,5-Diamino-6-(5-phospho-D-ribosylamino)pyrimidin-4(3H)-one => 2,5-Diamino-6-(5-phospho-D-ribitylamino)pyrimidin-4(3H)-one. 2,5-Diamino-6-(5-phospho-D-ribosylamino)pyrimidin-4(3H)-one + NADH + H+ <=> 2,5-Diamino-6-(5-phospho-D-ribitylamino)pyrimidin-4(3H)-one + NAD+ (R09375, EC 1.1.1.302). Catalysed by 2,5-diamino-6-(ribosylamino)-4(3H)-pyrimidinone 5'-phosphate reductase: AFLA_012405, AFLA_013012. Alternatively: 2,5-Diamino-6-(5-phospho-D-ribosylamino)pyrimidin-4(3H)-one + NADPH + H+ <=> 2,5-Diamino-6-(5-phospho-D-ribitylamino)pyrimidin-4(3H)-one + NADP+ (R09376, EC 1.1.1.302). Catalysed by 2,5-diamino-6-(ribosylamino)-4(3H)-pyrimidinone 5'-phosphate reductase: AFLA_012405, AFLA_013012.
3) 2,5-Diamino-6-(5-phospho-D-ribitylamino)pyrimidin-4(3H)-one => 5-Amino-6-(5'-phospho-D-ribitylamino)uracil. Reaction R09377. No gene is listed for this step.
4) 5-Amino-6-(5'-phospho-D-ribitylamino)uracil => 5-Amino-6-(1-D-ribitylamino)uracil. Reaction R07280. No gene is listed for this step.
5) New starting compound: D-Ribulose 5-phosphate => L-3,4-Dihydroxybutan-2-one 4-phosphate. D-Ribulose 5-phosphate <=> L-3,4-Dihydroxybutan-2-one 4-phosphate + Formate (R07281, EC 4.1.99.12). Catalysed by 3,4-dihydroxy 2-butanone 4-phosphate synthase: AFLA_001252.
6) 5-Amino-6-(1-D-ribitylamino)uracil + L-3,4-Dihydroxybutan-2-one 4-phosphate => 6,7-Dimethyl-8-(D-ribityl)lumazine. 5-Amino-6-(1-D-ribitylamino)uracil + L-3,4-Dihydroxybutan-2-one 4-phosphate <=> 6,7-Dimethyl-8-(D-ribityl)lumazine + 2 H2O + Orthophosphate (R04457, EC 2.5.1.78). Catalysed by 6,7-dimethyl-8-ribityllumazine synthase: AFLA_001691.
7) 6,7-Dimethyl-8-(D-ribityl)lumazine => Riboflavin. 2 6,7-Dimethyl-8-(D-ribityl)lumazine <=> Riboflavin + 5-Amino-6-(1-D-ribitylamino)uracil (R00066, EC 2.5.1.9). Catalysed by riboflavin synthase: AFLA_012540.
8) Riboflavin => FMN. ATP + Riboflavin <=> ADP + FMN (R00549, EC 2.7.1.26). Catalysed by riboflavin kinase: AFLA_012835.
9) FMN => FAD. ATP + FMN <=> Diphosphate + FAD (R00161, EC 2.7.7.2). Catalysed by FAD synthetase: AFLA_006861.

Further reactions:
  FMN => Riboflavin. FMN + H2O <=> Riboflavin + Orthophosphate (R00548, EC 3.1.3.2). Catalysed by acid phosphatase: AFLA_003887, AFLA_006825, AFLA_007484, AFLA_007537, AFLA_007696, AFLA_009387, AFLA_010944; low molecular weight phosphotyrosine protein phosphatase: AFLA_007840.
  Dimethylallyl phosphate + Reduced FMN => Prenylated FMNH2. Dimethylallyl phosphate + Reduced FMN <=> Prenylated FMNH2 + Orthophosphate (R11225, EC 2.5.1.129). Catalysed by flavin prenyltransferase: AFLA_001268, AFLA_008429.
  Dimethylallyl diphosphate => Dimethylallyl phosphate. Dimethylallyl diphosphate + H2O <=> Dimethylallyl phosphate + Orthophosphate (R12896, EC 3.6.1.-). Catalysed by ADP-ribose diphosphatase: AFLA_005263, AFLA_012165.
